Nicotinate and nicotinamide metabolism - Babylonia areolata (ivory shell)
KEGG pathway barl00760
Organism: Babylonia areolata (ivory shell) (Eukaryotes > Animals > other Protostomes > Mollusks)
Genes are placed on KEGG's reference pathway by orthology. The organism may not use every step.
Only part of this genome's gene assignments is listed here.
Class: Metabolism > Metabolism of cofactors and vitamins

Reactions:
* Quinolinate => Nicotinate D-ribonucleotide. Nicotinate D-ribonucleotide + Diphosphate + CO2 <=> Quinolinate + 5-Phospho-alpha-D-ribose 1-diphosphate (R03348, EC 2.4.2.19). Catalysed by nicotinate-nucleotide pyrophosphorylase (carboxylating): 143288143.
* Nicotinate D-ribonucleotide <=> Nicotinate. Nicotinate D-ribonucleotide + Diphosphate + ADP + Orthophosphate <=> Nicotinate + 5-Phospho-alpha-D-ribose 1-diphosphate + ATP + H2O + H+ (R01724, EC 6.3.4.21). Catalysed by nicotinate phosphoribosyltransferase: 143290717.
* Nicotinate D-ribonucleotide => Nicotinate D-ribonucleoside. Nicotinate D-ribonucleotide + H2O <=> Nicotinate D-ribonucleoside + Orthophosphate (R03346, EC 3.1.3.5). Catalysed by 5'-nucleotidase: 143283421.
* Nicotinate D-ribonucleoside => Nicotinate D-ribonucleotide. Nicotinate D-ribonucleotide + ADP <=> Nicotinate D-ribonucleoside + ATP (R03347, EC 2.7.1.173). Catalysed by nicotinamide/nicotinate riboside kinase: 143281977.
* Deamino-NAD+ => Nicotinate D-ribonucleotide. Deamino-NAD+ + H2O <=> AMP + Nicotinate D-ribonucleotide (R03004, EC 3.6.1.22). Catalysed by NAD+ diphosphatase: 143296914.
* NAD+ => Nicotinamide D-ribonucleotide. NAD+ + H2O <=> AMP + Nicotinamide D-ribonucleotide (R00103, EC 3.6.1.22). Catalysed by NAD+ diphosphatase: 143296914.
* NAD+ => Nicotinamide. NAD+ + Histone N6-acetyl-L-lysine + H2O <=> Nicotinamide + Histone-L-lysine + O-Acetyl-ADP-ribose + H+ (R10633, EC 2.3.1.286). Catalysed by NAD-dependent protein deacetylase sirtuin 3: 143286903; NAD-dependent protein deacetylase sirtuin 5: 143300434.
* NAD+ => Nicotinamide. NAD+ + Protein N6-acetyl-L-lysine + H2O <=> Nicotinamide + Protein lysine + O-Acetyl-ADP-ribose + H+ (R10634, EC 2.3.1.286). Catalysed by NAD-dependent protein deacetylase sirtuin 3: 143286903; NAD-dependent protein deacetylase sirtuin 5: 143300434.
* NAD+ <=> NADP+. NADPH + NAD+ + H+ <=> NADP+ + NADH + H+ (R13176, EC 7.1.1.1). Catalysed by proton-translocating NAD(P)+ transhydrogenase: 143277192.
* Nicotinamide D-ribonucleotide => Nicotinamide-beta-riboside. Nicotinamide D-ribonucleotide + H2O <=> Nicotinamide-beta-riboside + Orthophosphate (R02323, EC 3.1.3.5). Catalysed by 5'-nucleotidase: 143283421.
* Nicotinamide-beta-riboside => Nicotinamide D-ribonucleotide. ATP + Nicotinamide-beta-riboside <=> ADP + Nicotinamide D-ribonucleotide (R02324, EC 2.7.1.22). Catalysed by nicotinamide/nicotinate riboside kinase: 143281977.

Modules complete in this genome:
* NAD biosynthesis, tryptophan => quinolinate => NAD (M00912)
